Organism: Spirodela polyrhiza
Source: MapMan bin assignment (MapMan store resource 545)

Genes assigned to this bin (1):
- spipo32g0006100

MapMan bin: Protein biosynthesis > organelle machinery > plastidial ribosome biogenesis > rRNA maturation > 16S-rRNA methyltransferase (CMAL)
Identifier: 17.6.2.1.3
Parent bin: Protein biosynthesis > organelle machinery > plastidial ribosome biogenesis > rRNA maturation
